Organism: Nonomuraea polychroma. Proteins placed by automatic annotation (unreviewed entries).

Sub-pathway: 2-dehydro-3-deoxy-D-gluconate from pectin
Step 1 of 5: pectinesterase (EC 3.1.1.11). Genes: EDD27_2308 (A0A438M2R0)
  [(1->4)-alpha-D-galacturonosyl methyl ester](n) + n H2O = [(1->4)-alpha-D-galacturonosyl](n) + n methanol + n H(+) [RHEA:22380]
Step 4 of 5: 5-dehydro-4-deoxy-D-glucuronate isomerase (EC 5.3.1.17). Genes: kduI (EDD27_1152, A0A438LZ34)
  5-dehydro-4-deoxy-D-glucuronate = 3-deoxy-D-glycero-2,5-hexodiulosonate [RHEA:23896]

Pathway: pectin degradation (glycan metabolism) in Nonomuraea polychroma.
